Myo-inositol degradation into D-glucuronate in Pseudozyma flocculosa

Class: Polyol metabolism. Proteins placed by automatic annotation (unreviewed entries).

Sub-pathway: D-glucuronate from myo-inositol
Step 1 of 1: inositol oxygenase (EC 1.13.99.1). Genes: PSFLO_00610 (A0A5C3EVG6)
  myo-inositol + O2 = D-glucuronate + H2O + H(+) [RHEA:23696]
